A KEGG organism pathway
Organism: Cohnella sp. LGH (Prokaryotes > Bacteria > Bacilli > Cohnella)
Derived from the reference map by orthology, which does not show that the pathway is active here.
Only part of this genome's gene assignments is listed here.

## Genes
* icd (J4772_19645): isocitrate dehydrogenase [K00031; EC 1.1.1.42]

The pathway described above: Peroxisome - Cohnella sp. LGH
KEGG pathway cohl04146
Class: Cellular Processes > Transport and catabolism
